Propanoate metabolism in Flavonifractor plautii YL31
Subsystem of AGORA2 Flavonifractor plautii YL31, a genome-scale metabolic model of Flavonifractor plautii YL31, version 2.01. It holds 7 reactions and 9 genes.

reaction | equation | compartment | EC | gene rule | PMID
S Propane 1 2 diol dehydratase | (S)-propane-1,2-diol → H2O + Propanal | cytosol | 4.2.1.28 | Flavonifractor_plautii_YL31__.RAST.CDS.2344 or Flavonifractor_plautii_YL31__.RAST.CDS.2342 or Flavonifractor_plautii_YL31__.RAST.CDS.2343 | -
Acetoacetyl Coenzyme A:Acetate Coa-Transferase | Acetoacetate + ATP + CoA → Acetoacetyl-CoA + AMP + Diphosphate | cytosol | 6.2.1.16 | Flavonifractor_plautii_YL31__.RAST.CDS.104 and unknown gene | -
Methylmalonyl-CoA mutase | Succinyl-CoA ⇌ (R)-methylmalonyl-CoA(5-) | cytosol | 5.4.99.2 | Flavonifractor_plautii_YL31__.RAST.CDS.1655 | -
methylmalonyl-CoA epimerase | (R)-methylmalonyl-CoA(5-) ⇌ (S)-methylmalonyl-CoA(5-) | cytosol | 5.1.99.1 | Flavonifractor_plautii_YL31__.RAST.CDS.1652 | -
2-Oxobutanoate formate lyase | 2-Oxobutanoate + CoA → Formate + Propanoyl-CoA | cytosol | 2.3.1.54 | Flavonifractor_plautii_YL31__.RAST.CDS.158 | -
Phosphate acetyltransferase | phosphate + Propanoyl-CoA → CoA + Propanoyl phosphate | cytosol | 2.3.1.8 | Flavonifractor_plautii_YL31__.RAST.CDS.8 | -
Propionate kinase | ADP + Propanoyl phosphate ⇌ ATP + Propionate | cytosol | 2.7.2.1 | Flavonifractor_plautii_YL31__.RAST.CDS.884 | -